MapMan bin: Lipid metabolism > lipid trafficking > acyl-CoA-binding protein activities > acyl-CoA-binding protein (ACBP6)
Species: Physcomitrium patens
Database: MapMan bin assignment (MapMan store resource 542)
Identifier: 5.7.1.3
Parent bin: Lipid metabolism > lipid trafficking > acyl-CoA-binding protein activities

Genes assigned to this bin (2):
- pp3c14_11470v3.1
- pp3c2_5450v3.1
